Type IV secretion system in Mergibacter septicus 27517-4-I1

Genome GCF_003265225.1 (Gammaproteobacteria); 3 of 18 orthologous groups present.

- VirB1, Type IV secretion system lytic transglycosylase VirB1 (COG6031): CEP47_RS00225 (WP_261919958.1, 214 aa)
- VirB4, Type IV secretion system ATPase VirB4 (COG3451): CEP47_RS00285 (WP_261919947.1, 926 aa)
- VirD4, Type IV secretion/DNA transfer system ATPase VirD4/TraG/TraD (COG3505): CEP47_RS00235 (WP_261919957.1, 728 aa)
Not found in this genome: VirB2 (COG3838), VirB3 (COG3702), VirB5 (COG6032), VirB6 (COG3704), VirB7 (COG6033), VirB8 (COG3736), VirB9 (COG3504), VirB10 (COG2948), VirB11 (COG0630), VirD2 (COG3843), VirJ (COG3946), TraF (COG4959), TrbD (COG5268), TrbF (COG3701), TrbL (COG3846)
